Organism: Ostreococcus lucimarinus
Source: OlucimarinusCyc enzyme list, placed on PMN pathways by enzyme name (computationally predicted pathway/genome database)

Reaction steps:
1. Cu2+ [in] + ATP [in] + H2O [in] => Cu2+ [out] + ADP [in] + phosphate [in] + H+ [in] (EC 7.2.2.9)
   enzyme: copper-transporting ATPase, encoded by FGENESH1_PM.C_CHR_11000053, GWEUK.7.33.1, GWEUK.5.7.1

Genes (3): FGENESH1_PM.C_CHR_11000053, GWEUK.7.33.1, GWEUK.5.7.1

This is the pathway copper transport II

Identifier: PWY-6137
Synonyms: copper transport in roots
Pathway class: Transport
Evidence in the reference record: experimental
References: PMID 18701674

Summary (from the reference record of this pathway):
Copper is an important element that particpates in a number of enzymatic reactions; in photorespiration, elctron transport, in ethylene signalling and many other metabolic processes that have copper containing enzymes catalyzing various reactions [PMID 18701674]. A number P-Type ATPases have been characterized in plant species that regulate Cu2+. The Cu2+ homeostasis has been studied in different organs of Arabidopsis thaliana, and the Cu2+ regulation in shoots is shown in copper transport I. In the above copper transport II, the Cu2+ accumulation, tolerance and avoidance of toxicity that occurs in roots of Arabidopsis thaliana is known to be distinct from copper transport I. Attempts to breed Cu2+ tolerant varietes has been taken up and the genetic mechanism underlying Cu2+ regulation understood so that it can be transferred to commericially important plants, in addition to being used in land reclaimation projects of areas that have become contaminated due to high concentrations of heavy metals [PMID 18701674].
